Lysine biosynthesis in Photobacterium profundum SS9

Genome GCF_000196255.1 (Gammaproteobacteria); 12 of 12 orthologous groups present.

- MetL1, Aspartate kinase (COG0527; EC 2.7.2.4): PBPR_RS01335 (WP_041393836.1, 805 aa), PBPR_RS02815 (WP_011217326.1, 819 aa), PBPR_RS15600 (WP_011219642.1, 392 aa), PBPR_RS16725 (WP_011219850.1, 459 aa)
  L-aspartate + ATP = 4-phospho-L-aspartate + ADP
- Asd, Aspartate-semialdehyde dehydrogenase (COG0136; EC 1.2.1.11): PBPR_RS13125 (WP_011219238.1, 372 aa), PBPR_RS13510 (WP_011219312.1, 337 aa)
  L-aspartate 4-semialdehyde + phosphate + NADP(+) = 4-phospho-L-aspartate + NADPH + H(+)
- DapA, 4-hydroxy-tetrahydrodipicolinate synthase (COG0329; EC 4.3.3.7): PBPR_RS11615 (WP_011218962.1, 298 aa), PBPR_RS14740 (WP_041394481.1, 293 aa)
  L-aspartate 4-semialdehyde + pyruvate = (2S,4S)-4-hydroxy-2,3,4,5-tetrahydrodipicolinate + H2O + H(+)
- DapB, 4-hydroxy-tetrahydrodipicolinate reductase (COG0289; EC 1.17.1.8): PBPR_RS03030 (WP_011217368.1, 269 aa)
  (1) (S)-2,3,4,5-tetrahydrodipicolinate + NAD(+) + H2O = (2S,4S)-4-hydroxy-2,3,4,5-tetrahydrodipicolinate + NADH + H(+). (2) (S)-2,3,4,5-tetrahydrodipicolinate + NADP(+) + H2O = (2S,4S)-4-hydroxy-2,3,4,5-tetrahydrodipicolinate + NADPH + H(+)
- DapD, Tetrahydrodipicolinate N-succinyltransferase (COG2171; EC 2.3.1.117): PBPR_RS15285 (WP_011219604.1, 343 aa)
  (S)-2,3,4,5-tetrahydrodipicolinate + succinyl-CoA + H2O = (S)-2-succinylamino-6-oxoheptanedioate + CoA
- AbgB, N-acetyldiaminopimelate deacetylase (COG1473; EC 3.5.1.47): PBPR_RS07915 (WP_011218288.1, 431 aa), PBPR_RS12580 (WP_011219139.1, 393 aa), PBPR_RS20375 (WP_041394942.1, 379 aa)
  N-acetyl-(2S,6S)-2,6-diaminopimelate + H2O = (2S,6S)-2,6-diaminopimelate + acetate
- DapF, Diaminopimelate epimerase (COG0253; EC 5.1.1.7): PBPR_RS17865 (WP_011220034.1, 276 aa)
  (2S,6S)-2,6-diaminopimelate = meso-2,6-diaminopimelate
- LysA, Diaminopimelate decarboxylase (COG0019; EC 4.1.1.20): PBPR_RS11300 (WP_011218909.1, 377 aa), PBPR_RS17870 (WP_011220035.1, 416 aa)
  meso-2,6-diaminopimelate + H(+) = L-lysine + CO2
- ARO8, 2-aminoadipate aminotransferase (COG1167; EC 2.6.1.39): PBPR_RS01530 (WP_011217110.1, 466 aa), PBPR_RS08375 (WP_011218372.1, 166 aa), PBPR_RS11720 (WP_011218982.1, 483 aa), PBPR_RS19955 (WP_041394905.1, 455 aa), PBPR_RS26465 (WP_011221608.1, 472 aa)
  L-2-aminoadipate + 2-oxoglutarate = 2-oxoadipate + L-glutamate
- LysX, LysW-2-aminoadipate ligase (COG0189; EC 6.3.2.43): PBPR_RS15960 (WP_011219708.1, 315 aa), PBPR_RS17185 (WP_011219917.1, 301 aa), PBPR_RS21975 (WP_011220795.1, 512 aa), PBPR_RS21980 (WP_011220796.1, 332 aa), PBPR_RS25895 (WP_041395296.1, 342 aa)
  [amino-group carrier protein]-C-terminal-L-glutamate + L-2-aminoadipate + ATP = [amino-group carrier protein]-C-terminal-N-(1,4-dicarboxybutan-1-yl)-L-glutamine + ADP + phosphate + H(+)
- Lys2b, 2-aminoadipate reductase (COG3320; EC 1.2.1.31): PBPR_RS09500 (WP_011218580.1, 662 aa), PBPR_RS11210 (WP_011218900.1, 663 aa)
  (1) (S)-2-amino-6-oxohexanoate + NADP(+) + H2O = L-2-aminoadipate + NADPH + 2 H(+). (2) (S)-2-amino-6-oxohexanoate + NAD(+) + H2O = L-2-aminoadipate + NADH + 2 H(+)
- Saccharopine reductase, EC 1.5.1.10 (COG1748): PBPR_RS11305 (WP_011218910.1, 414 aa)
